# Lysine degradation - Runella rosea
KEGG pathway run00310
Organism: Runella rosea (Prokaryotes > Bacteria > Bacteroidota > Runella)
Genes are placed on KEGG's reference pathway by orthology. The organism may not use every step.
Class: Metabolism > Amino acid metabolism

Reactions
5-Oxopentanoate <=> Glutarate. 5-Oxopentanoate + NAD+ + H2O <=> Glutarate + NADH + H+ (R02401, EC 1.2.1.20). Catalysed by succinate-semialdehyde dehydrogenase / glutarate-semialdehyde dehydrogenase: DR864_05035.
(S)-2-Hydroxyglutarate => 2-Oxoglutarate. (S)-2-Hydroxyglutarate + Quinone <=> 2-Oxoglutarate + Hydroquinone (R12217, EC 1.1.5.13). Catalysed by (S)-2-hydroxyglutarate dehydrogenase: DR864_20790.
Glutaryl-CoA => Crotonoyl-CoA. Glutaryl-CoA + Electron-transferring flavoprotein <=> Crotonoyl-CoA + Reduced electron-transferring flavoprotein + CO2 (R02488, EC 1.3.8.6). Catalysed by glutaryl-CoA dehydrogenase: DR864_03905.
Crotonoyl-CoA => (S)-3-Hydroxybutanoyl-CoA. (S)-3-Hydroxybutanoyl-CoA <=> Crotonoyl-CoA + H2O (R03026, EC 4.2.1.17). Catalysed by 3-hydroxyacyl-CoA dehydrogenase / enoyl-CoA hydratase / 3-hydroxybutyryl-CoA epimerase: DR864_26120.
(S)-3-Hydroxybutanoyl-CoA <=> Acetoacetyl-CoA. (S)-3-Hydroxybutanoyl-CoA + NAD+ <=> Acetoacetyl-CoA + NADH + H+ (R01975, EC 1.1.1.35). Catalysed by 3-hydroxyacyl-CoA dehydrogenase / enoyl-CoA hydratase / 3-hydroxybutyryl-CoA epimerase: DR864_26120.
Acetoacetyl-CoA => Acetyl-CoA. 2 Acetyl-CoA <=> CoA + Acetoacetyl-CoA (R00238, EC 2.3.1.9). Catalysed by acetyl-CoA C-acetyltransferase: DR864_17090, DR864_26115.
L-2-Aminoadipate 6-semialdehyde <=> L-2-Aminoadipate (R13037). Catalysed by L-aminoadipate-semialdehyde dehydrogenase: DR864_25275.
[Dihydrolipoyllysine-residue succinyltransferase] S-glutaryldihydrolipoyllysine => Glutaryl-CoA. Glutaryl-CoA + Enzyme N6-(dihydrolipoyl)lysine <=> CoA + [Dihydrolipoyllysine-residue succinyltransferase] S-glutaryldihydrolipoyllysine (R02571, EC 2.3.1.61). Catalysed by 2-oxoglutarate dehydrogenase E2 component (dihydrolipoamide succinyltransferase): DR864_10615, DR864_27010.
Enzyme N6-(dihydrolipoyl)lysine => Enzyme N6-(lipoyl)lysine. Enzyme N6-(dihydrolipoyl)lysine + NAD+ <=> Enzyme N6-(lipoyl)lysine + NADH + H+ (R07618, EC 1.8.1.4). Catalysed by dihydrolipoyl dehydrogenase: lpdA (DR864_10610), lpdA (DR864_14880).
4-Trimethylammoniobutanal => 4-Trimethylammoniobutanoate. 4-Trimethylammoniobutanal + NAD+ + H2O <=> 4-Trimethylammoniobutanoate + NADH + H+ (R03283, EC 1.2.1.3). Catalysed by aldehyde dehydrogenase (NAD+): DR864_11675.
